Fatty acid biosynthesis in Calditerrivibrio nitroreducens DSM 19672

Class: Lipid metabolism. Proteins placed by automatic annotation (unreviewed entries).

Member: beta-ketoacyl-[acyl-carrier-protein] synthase III (EC 2.3.1.180). Genes: fabH (Calni_1223, E4TIZ9)
  malonyl-[ACP] + acetyl-CoA + H(+) = 3-oxobutanoyl-[ACP] + CO2 + CoA [RHEA:12080]
Member: 3-oxoacyl-[acyl-carrier-protein] reductase (EC 1.1.1.100). Genes: Calni_1225 (E4TJ01)
  a (3R)-hydroxyacyl-[ACP] + NADP(+) = a 3-oxoacyl-[ACP] + NADPH + H(+) [RHEA:17397]
Member: beta-ketoacyl-[acyl-carrier-protein] synthase I (EC 2.3.1.41); beta-ketoacyl-[acyl-carrier-protein] synthase II (EC 2.3.1.179). Genes: Calni_1227 (E4TJ03)
  a fatty acyl-[ACP] + malonyl-[ACP] + H(+) = a 3-oxoacyl-[ACP] + holo-[ACP] + CO2 [RHEA:22836]
  (9Z)-hexadecenoyl-[ACP] + malonyl-[ACP] + H(+) = 3-oxo-(11Z)-octadecenoyl-[ACP] + holo-[ACP] + CO2 [RHEA:55040]
Other members. Genes: acpP (Calni_1226, E4TJ02), Calni_0234 (E4TJI5)
